# O-Antigen nucleotide sugar biosynthesis - Citricoccus sp. SGAir0253
KEGG pathway cig00541
Organism: Citricoccus sp. SGAir0253 (Prokaryotes > Bacteria > Actinomycetota > Citricoccus)
The steps and any description are KEGG's general ones. This genome's genes are matched to them by orthology.
Class: Metabolism > Glycan biosynthesis and metabolism

## UDP-ManNAcA biosynthesis, UDP-GlcNAc => UDP-ManNAcA (module M01014, complete in this genome)
(1) UDP-N-acetyl-alpha-D-glucosamine <=> UDP-N-acetyl-D-mannosamine (R00420, EC 5.1.3.14). Catalysed by UDP-N-acetylglucosamine 2-epimerase (non-hydrolysing): E7744_09355.
(2) UDP-N-acetyl-D-mannosamine => UDP-N-acetyl-D-mannosaminouronate. UDP-N-acetyl-D-mannosamine + 2 NAD+ + H2O <=> UDP-N-acetyl-D-mannosaminouronate + 2 NADH + 2 H+ (R03317, EC 1.1.1.336). Catalysed by UDP-N-acetyl-D-mannosaminuronic acid dehydrogenase: wecC (E7744_09405).

## Further reactions
  dTDP-glucose => dTDP-4-oxo-6-deoxy-D-glucose. dTDP-glucose <=> dTDP-4-oxo-6-deoxy-D-glucose + H2O (R06513, EC 4.2.1.46). Catalysed by dTDP-glucose 4,6-dehydratase: E7744_07690.
  D-Mannose 1-phosphate <=> GDP-mannose. GTP + D-Mannose 1-phosphate <=> Diphosphate + GDP-mannose (R00885, EC 2.7.7.13). Catalysed by mannose-1-phosphate guanylyltransferase: E7744_11460.
  D-Glucose 1-phosphate <=> UDP-glucose. UTP + D-Glucose 1-phosphate <=> Diphosphate + UDP-glucose (R00289, EC 2.7.7.9). Catalysed by UTP--glucose-1-phosphate uridylyltransferase: galU (E7744_09440).
  N-Acetyl-alpha-D-glucosamine 1-phosphate => UDP-N-acetyl-alpha-D-glucosamine. UTP + N-Acetyl-alpha-D-glucosamine 1-phosphate <=> Diphosphate + UDP-N-acetyl-alpha-D-glucosamine (R00416, EC 2.7.7.23). Catalysed by bifunctional UDP-N-acetylglucosamine pyrophosphorylase / glucosamine-1-phosphate N-acetyltransferase: glmU (E7744_10985).

## Other genes on the map
  E7744_12335: phosphomannomutase/phosphoglucomutase [K01840; EC 5.4.2.8]

## Modules complete in this genome
  UDP-ManNAcA biosynthesis, UDP-GlcNAc => UDP-ManNAcA (M01014)
